Protoheme biosynthesis in Prunus persica

Class: Porphyrin-containing compound metabolism. Proteins placed by automatic annotation (unreviewed entries).

Sub-pathway: protoheme from protoporphyrin-IX
Step 1 of 1: protoporphyrin ferrochelatase (EC 4.98.1.1). Genes: PRUPE_6G357500 (M5VXR5), PRUPE_1G414400 (M5XEY2)
  heme b + 2 H(+) = protoporphyrin IX + Fe(2+) [RHEA:22584]
